Organism: Ochrobactrum soli. Proteins placed by automatic annotation (unreviewed entries).

Sub-pathway: AMP from IMP
Step 1 of 2: adenylosuccinate synthase (EC 6.3.4.4). Genes: purA (HKX02_18335, A0A2P9HQ68)
  IMP + L-aspartate + GTP = N(6)-(1,2-dicarboxyethyl)-AMP + GDP + phosphate + 2 H(+) [RHEA:15753]
Step 2 of 2: adenylosuccinate lyase (EC 4.3.2.2). Genes: HKX02_08365 (A0A2P9HLZ4)
  N(6)-(1,2-dicarboxyethyl)-AMP = fumarate + AMP [RHEA:16853]
  (2S)-2-[5-amino-1-(5-phospho-beta-D-ribosyl)imidazole-4-carboxamido]succinate = 5-amino-1-(5-phospho-beta-D-ribosyl)imidazole-4-carboxamide + fumarate [RHEA:23920]

Pathway: AMP biosynthesis via de novo pathway (purine metabolism) in Ochrobactrum soli.
